Sesquiterpenoid and triterpenoid biosynthesis in Coprinopsis cinerea (strain Okayama-7 / 130 / ATCC MYA-4618 / FGSC 9003)
Subsystem of Path2Models BMID000000141739, a genome-scale metabolic model of Coprinopsis cinerea (strain Okayama-7 / 130 / ATCC MYA-4618 / FGSC 9003). It holds 3 reactions and 2 genes.
The model assigns no subsystems; reactions are grouped by the KEGG pathway of their KEGG reaction, so a group may be only a fragment of its pathway. Arrows are two-way because the pipeline did not curate directions.

1. farnesyl-diphosphate:farnesyl-diphosphate farnesyltransferase (MNXR59177_i), EC 2.5.1.-, 2.5.1.103, 2.5.1.21, 2.5.1.96
   2 Farnesyl diphosphate <-> diphosphate(3-) + presqualene diphosphate  (intracellular)
   Genes: CC1G_03978
   KEGG R00702

2. presqualene-diphosphate diphosphate-lyase (reducing, squalene-forming) (MNXR8602_i), EC 1.3.1.-, 1.3.1.96, 2.5.1.21
   H(+) + presqualene diphosphate + NADPH <-> diphosphate(3-) + squalene + NADP(+)  (intracellular)
   Genes: CC1G_03978
   KEGG R02872

3. squalene,NADPH:oxygen oxidoreductase (2,3-epoxidizing) (MNXR4898_i), EC 1.14.13.132, 1.14.99.7
   H(+) + squalene + dioxygen + NADPH <-> (S)-2,3-epoxysqualene + H2O + NADP(+)  (intracellular)
   Genes: CC1G_03987
   KEGG R02874

Genes: CC1G_03978, CC1G_03987